One subsystem of EMBL GEMs Gordonia polyisoprenivorans VH2, a genome-scale metabolic model of Gordonia polyisoprenivorans VH2: 90 reactions and 80 genes.
The model file names no subsystems; reactions are grouped by the subsystem or pathway that their identifiers have in BiGG, VMH, KEGG or MetaCyc, so a group may be only a fragment of its pathway.

reaction | equation | compartment | EC | gene rule | PMID
2 Phosphoglycolate transport inout via proton symport | H+ [extracellular space] + 2-Phosphoglycolate [extracellular space] <-> 2-Phosphoglycolate [cytosol] + H+ [cytosol] | several | - | - | -
L arabinitol transport via passive diffusion | L Arabinitol [extracellular space] <-> L Arabinitol [cytosol] | several | - | - | -
ACYSBMNt | Acetyl-cystine-bimane [cytosol] <-> Acetyl-cystine-bimane [extracellular space] | several | - | - | -
Adenosine transport in via proton symport | Adenosine [extracellular space] + H+ [extracellular space] -> Adenosine [cytosol] + H+ [cytosol] | several | - | GPOL_RS21915 | -
L-arabinose transport via proton symport | L-Arabinose [extracellular space] + H+ [extracellular space] <-> L-Arabinose [cytosol] + H+ [cytosol] | several | - | GPOL_RS02495 or GPOL_RS24995 | -
L asparagine reversible transport via proton symport | L-Asparagine [extracellular space] + H+ [extracellular space] <-> L-Asparagine [cytosol] + H+ [cytosol] | several | - | GPOL_RS22850 | -
BMNt | Bimane [cytosol] <-> Bimane [extracellular space] | several | - | - | -
Butanesulfonate transport via ABC system | ATP [cytosol] + H2O [cytosol] + Butanesulfonate [extracellular space] -> ADP [cytosol] + H+ [cytosol] + Phosphate [cytosol] + Butanesulfonate [cytosol] | several | - | - | -
Cadmium transport out via ABC system | ATP [cytosol] + Cadmium [cytosol] + H2O [cytosol] -> ADP [cytosol] + H+ [cytosol] + Phosphate [cytosol] + Cadmium [extracellular space] | several | 3.6.3.46 | GPOL_RS17280 or WP_014362226.1 | -
Cadminum transport out via antiport | Cadmium [cytosol] + H+ [extracellular space] + Potassium [extracellular space] -> H+ [cytosol] + Potassium [cytosol] + Cadmium [extracellular space] | several | - | WP_014361583.1 | -
Choline transport via ABC system | ATP [cytosol] + H2O [cytosol] + Choline [extracellular space] -> ADP [cytosol] + Choline [cytosol] + H+ [cytosol] + Phosphate [cytosol] | several | - | GPOL_RS06970 and GPOL_RS06975 | -
Choline sulfate transport in via ABC system | ATP [cytosol] + H2O [cytosol] + Choline sulfate [extracellular space] -> ADP [cytosol] + H+ [cytosol] + Phosphate [cytosol] + Choline sulfate [cytosol] | several | - | - | -
Citrate transport in via Mg complex | Citrate [extracellular space] + H+ [extracellular space] + Magnesium [extracellular space] -> Citrate [cytosol] + H+ [cytosol] + Magnesium [cytosol] | several | - | GPOL_RS22440 | -
Citrate transport in via Mn complex | Citrate [extracellular space] + H+ [extracellular space] + Mn2+ [extracellular space] -> Citrate [cytosol] + H+ [cytosol] + Mn2+ [cytosol] | several | - | GPOL_RS22440 | -
Citrate transport in via Ni complex | Citrate [extracellular space] + H+ [extracellular space] + Nickel [extracellular space] -> Citrate [cytosol] + H+ [cytosol] + Nickel [cytosol] | several | - | GPOL_RS22440 | -
Citrate transport in via Ca complex | Calcium [extracellular space] + Citrate [extracellular space] + H+ [extracellular space] -> Calcium [cytosol] + Citrate [cytosol] + H+ [cytosol] | several | - | GPOL_RS22440 | -
L-carnitine transport via ABC system | ATP [cytosol] + H2O [cytosol] + L-Carnitine [extracellular space] -> ADP [cytosol] + L-Carnitine [cytosol] + H+ [cytosol] + Phosphate [cytosol] | several | - | GPOL_RS06970 and GPOL_RS06975 | -
Cytosine transport in via proton symport | Cytosine [extracellular space] + H+ [extracellular space] -> Cytosine [cytosol] + H+ [cytosol] | several | - | GPOL_RS21915 | -
Cys Gly transport in via symport | Cys-Gly [extracellular space] + H+ [extracellular space] -> Cys-Gly [cytosol] + H+ [cytosol] | several | - | - | -
Ethanolamine transport inout via proton symport | Ethanolamine [extracellular space] + H+ [extracellular space] -> Ethanolamine [cytosol] + H+ [cytosol] | several | - | eat | -
Ethanesulfonate transport via ABC system | ATP [cytosol] + H2O [cytosol] + Ethanesulfonate [extracellular space] -> ADP [cytosol] + H+ [cytosol] + Phosphate [cytosol] + Ethanesulfonate [cytosol] | several | - | - | -
Iron (II) transport via ABC system | ATP [cytosol] + H2O [cytosol] + Fe2+ [extracellular space] -> ADP [cytosol] + Fe2+ [cytosol] + H+ [cytosol] + Phosphate [cytosol] | several | - | obgE or (GPOL_RS00165 and GPOL_RS00160) | -
Iron (III) transport via ABC system | ATP [cytosol] + H2O [cytosol] + Fe3+ [extracellular space] -> ADP [cytosol] + Fe3+ [cytosol] + H+ [cytosol] + Phosphate [cytosol] | several | 3.6.3.30 | GPOL_RS00165 and GPOL_RS00160 | -
Ferric iron uptake, plasma membrane | Fe3+ [extracellular space] -> Fe3+ [cytosol] | several | - | WP_014359344.1 and efeU and efeB | -
D-fructose transport via PEP:Pyr PTS | Phosphoenolpyruvate [cytosol] + D-Fructose [extracellular space] -> D-Fructose 1-phosphate [cytosol] + Pyruvate [cytosol] | several | - | GPOL_RS10585 | -
D-fructose transport in via proton symport (periplasm) | D-Fructose [periplasm] + H+ [periplasm] -> D-Fructose [cytosol] + H+ [cytosol] | several | - | GPOL_RS15755 | -
Fumarate reversible transport via symport | Fumarate [extracellular space] + H+ [extracellular space] <-> Fumarate [cytosol] + H+ [cytosol] | several | - | dctA or GPOL_RS09645 or GPOL_RS18125 | -
D galactose transport in via proton symport | D-Galactose [extracellular space] + H+ [extracellular space] -> D-Galactose [cytosol] + H+ [cytosol] | several | - | GPOL_RS01220 or GPOL_RS02495 | -
D-galacturonate transport via proton symport, reversible | D-Galacturonate [extracellular space] + H+ [extracellular space] <-> D-Galacturonate [cytosol] + H+ [cytosol] | several | - | GPOL_RS06955 | -
D-glucose transport via ABC system | ATP [cytosol] + H2O [cytosol] + D-Glucose [extracellular space] -> ADP [cytosol] + D-Glucose [cytosol] + H+ [cytosol] + Phosphate [cytosol] | several | 3.6.3.17 | GPOL_RS08775 and GPOL_RS08780 and GPOL_RS08785 | -
D-glucuronate transport via proton symport, reversible | D-Glucuronate [extracellular space] + H+ [extracellular space] <-> D-Glucuronate [cytosol] + H+ [cytosol] | several | - | GPOL_RS06955 | -
L-glutamine transport via ABC system | ATP [cytosol] + H2O [cytosol] + L-Glutamine [extracellular space] -> ADP [cytosol] + L-Glutamine [cytosol] + H+ [cytosol] + Phosphate [cytosol] | several | 3.6.3.21 | GPOL_RS10520 and GPOL_RS03205 and WP_020171495.1 | -
L-glutamate transport via ABC system | ATP [cytosol] + H2O [cytosol] + L-Glutamate [extracellular space] -> ADP [cytosol] + L-Glutamate [cytosol] + H+ [cytosol] + Phosphate [cytosol] | several | 3.6.3.21 | WP_014360241.1 and GPOL_RS13235 | -
Glucan transport via ATP transporter | ATP [cytosol] + H2O [cytosol] + Beta-1,3/1,4-glucan (Barley, n=6, Glc beta1->3,4 Glc) [extracellular space] -> ADP [cytosol] + H+ [cytosol] + Phosphate [cytosol] + Beta-1,3/1,4-glucan (Barley, n=6, Glc beta1->3,4 Glc) [cytosol] | several | - | - | -
Glucan transport via ATP transporter | ATP [cytosol] + H2O [cytosol] + Beta-1,3/1,4-glucan (Barley, n=4, Glc beta1->3,4 Glc) [extracellular space] -> ADP [cytosol] + H+ [cytosol] + Phosphate [cytosol] + Beta-1,3/1,4-glucan (Barley, n=4, Glc beta1->3,4 Glc) [cytosol] | several | - | - | -
Glycine betaine transport via ABC system | ATP [cytosol] + H2O [cytosol] + Glycine betaine [extracellular space] -> ADP [cytosol] + Glycine betaine [cytosol] + H+ [cytosol] + Phosphate [cytosol] | several | - | (GPOL_RS06970 and GPOL_RS06975) or (WP_014358238.1 and GPOL_RS00625 and GPOL_RS00630) | -
Glycine betaine transport via proton symport, reversible | Glycine betaine [extracellular space] + H+ [extracellular space] <-> Glycine betaine [cytosol] + H+ [cytosol] | several | - | GPOL_RS06630 | -
Sn-Glycerol 3-phosphate transport via ABC system | ATP [cytosol] + H2O [cytosol] + Glycerol 3-phosphate [extracellular space] -> ADP [cytosol] + Glycerol 3-phosphate [cytosol] + H+ [cytosol] + Phosphate [cytosol] | several | 3.6.3.20 | GPOL_RS17720 and GPOL_RS17725 and GPOL_RS17730 and WP_006370403.1 | -
Hexanesulfonate transport via ABC system | ATP [cytosol] + H2O [cytosol] + Hexanesulfonate [extracellular space] -> ADP [cytosol] + H+ [cytosol] + Phosphate [cytosol] + Hexanesulfonate [cytosol] | several | - | - | -
Isocitrate transport in via Mg complex | H+ [extracellular space] + Magnesium [extracellular space] + Isocitrate [extracellular space] -> H+ [cytosol] + Isocitrate [cytosol] + Magnesium [cytosol] | several | - | GPOL_RS22440 | -
Inosine transport in via proton symport | H+ [extracellular space] + Inosine [extracellular space] -> H+ [cytosol] + Inosine [cytosol] | several | - | GPOL_RS21915 | -
Inositol transport in via proton symport | H+ [extracellular space] + Myo-Inositol [extracellular space] <-> H+ [cytosol] + Myo-Inositol [cytosol] | several | - | GPOL_RS01175 or GPOL_RS17345 | -
Isethionate transport via ABC system | ATP [cytosol] + H2O [cytosol] + Isethionate [extracellular space] -> ADP [cytosol] + H+ [cytosol] + Phosphate [cytosol] + Isethionate [cytosol] | several | - | - | -
Potassium ABC transporter | ATP [cytosol] + H2O [cytosol] + Potassium [extracellular space] -> ADP [cytosol] + H+ [cytosol] + Potassium [cytosol] + Phosphate [cytosol] | several | 3.6.3.12 | GPOL_RS22140 and kdpB and kdpA | -
Potassium transport via uniport (facilitated diffusion) | Potassium [extracellular space] -> Potassium [cytosol] | several | - | GPOL_RS05450 | -
Laminoribiose transport via ABC-transporter | ATP [cytosol] + H2O [cytosol] + Laminaribiose [extracellular space] -> ADP [cytosol] + H+ [cytosol] + Phosphate [cytosol] + Laminaribiose [cytosol] | several | - | - | -
L malate reversible transport via proton symport | H+ [extracellular space] + L-Malate [extracellular space] <-> H+ [cytosol] + L-Malate [cytosol] | several | - | dctA or GPOL_RS09645 or GPOL_RS18125 | -
Na+/malate symporter | L-Malate [extracellular space] + Sodium [extracellular space] -> L-Malate [periplasm] + Sodium [periplasm] | several | - | - | -
Maltose transport via ABC system | ATP [cytosol] + H2O [cytosol] + Maltose [extracellular space] -> ADP [cytosol] + H+ [cytosol] + Maltose [cytosol] + Phosphate [cytosol] | several | 3.6.3.19 | GPOL_RS08775 and GPOL_RS08780 and GPOL_RS08785 | -
MALTHPabc | ATP [cytosol] + H2O [cytosol] + Maltoheptaose [extracellular space] -> ADP [cytosol] + H+ [cytosol] + Maltoheptaose [cytosol] + Phosphate [cytosol] | several | - | GPOL_RS08775 and GPOL_RS08780 and GPOL_RS08785 | -
Maltotriose transport via ABC system | ATP [cytosol] + H2O [cytosol] + Maltotriose [extracellular space] -> ADP [cytosol] + H+ [cytosol] + Maltotriose [cytosol] + Phosphate [cytosol] | several | 3.6.3 | - | -
L-methionine transport via ABC system | ATP [cytosol] + H2O [cytosol] + L-Methionine [extracellular space] -> ADP [cytosol] + H+ [cytosol] + L-Methionine [cytosol] + Phosphate [cytosol] | several | - | WP_014361151.1 and GPOL_RS19185 and GPOL_RS24535 | -
Magnesium transport in/out via permease (no H+) | Magnesium [extracellular space] -> Magnesium [cytosol] | several | - | GPOL_RS08760 or WP_014359609.1 or GPOL_RS23985 | -
Manganese transport in via proton symport | H+ [extracellular space] + Mn2+ [extracellular space] -> H+ [cytosol] + Mn2+ [cytosol] | several | - | GPOL_RS08465 | -
Molybdate transport via ABC system | ATP [cytosol] + H2O [cytosol] + Molybdate [extracellular space] -> ADP [cytosol] + H+ [cytosol] + Molybdate [cytosol] + Phosphate [cytosol] | several | 3.6.3.29 | - | -
Sodium proton antiporter (H:NA is 2) | Sodium [cytosol] + 2 H+ [extracellular space] -> 2 H+ [cytosol] + Sodium [extracellular space] | several | - | WP_014359194.1 | -
Ammonia ireversible transport (periplasm) | H+ [periplasm] + Ammonium [periplasm] -> H+ [cytosol] + Ammonium [cytosol] | several | - | GPOL_RS13430 | -
Nickel transport via ABC system | ATP [cytosol] + H2O [cytosol] + Nickel [extracellular space] -> ADP [cytosol] + H+ [cytosol] + Nickel [cytosol] + Phosphate [cytosol] | several | 3.6.3.24 | nicT | -
O-antigen unit (O5) translocase | H+ [periplasm] + Undecaprenyl diphosphate galactose-rhamnose-mannose-abequose-acetyl [cytosol] -> H+ [cytosol] + Undecaprenyl diphosphate galactose-rhamnose-mannose-abequose-acetyl [periplasm] | several | - | - | -
O-antigen unit (O5) translocase | Undecaprenyl diphosphate galactose-rhamnose-mannose-abequose-acetyl [periplasm] -> Undecaprenyl diphosphate galactose-rhamnose-mannose-abequose-acetyl [extracellular space] | several | - | - | -
Ornithine transport in via proton symport | H+ [extracellular space] + L Ornithine [extracellular space] -> H+ [cytosol] + L Ornithine [cytosol] | several | - | - | -
Pdima translocase | Phthiocerol dimycocerosate A (Mtb) [cytosol] -> Phthiocerol dimycocerosate A (Mtb) [extracellular space] | several | - | GPOL_RS09285 | -
Phosphate transport via ABC system | ATP [cytosol] + H2O [cytosol] + Phosphate [extracellular space] -> ADP [cytosol] + H+ [cytosol] + 2 Phosphate [cytosol] | several | 3.6.3.27 | pstB | -
Phosphate transport in/out via three Na+ symporter | 3 Sodium [extracellular space] + Phosphate [extracellular space] -> 3 Sodium [cytosol] + Phosphate [cytosol] | several | - | - | -
L-proline transport via ABC system | ATP [cytosol] + H2O [cytosol] + L-Proline [extracellular space] -> ADP [cytosol] + H+ [cytosol] + Phosphate [cytosol] + L-Proline [cytosol] | several | - | (GPOL_RS06970 and GPOL_RS06975) or (WP_014358238.1 and GPOL_RS00625 and GPOL_RS00630) | -
Putrescine transport via ABC system | ATP [cytosol] + H2O [cytosol] + Putrescine [extracellular space] -> ADP [cytosol] + H+ [cytosol] + Phosphate [cytosol] + Putrescine [cytosol] | several | 3.6.3.31 | GPOL_RS07745 and GPOL_RS07750 and GPOL_RS07755 | -
D-ribose transport via ABC system | ATP [cytosol] + H2O [cytosol] + D-Ribose [extracellular space] -> ADP [cytosol] + H+ [cytosol] + Phosphate [cytosol] + D-Ribose [cytosol] | several | 3.6.3.17 | GPOL_RS08775 and GPOL_RS08780 and GPOL_RS08785 | -
SKMt2 | H+ [extracellular space] + Shikimate [extracellular space] <-> H+ [cytosol] + Shikimate [cytosol] | several | - | GPOL_RS16675 | -
Sulfate transport in via proton symport | H+ [extracellular space] + Sulfate [extracellular space] -> H+ [cytosol] + Sulfate [cytosol] | several | - | GPOL_RS01380 or GPOL_RS08550 | -
Spermidine transport via ABC system | ATP [cytosol] + H2O [cytosol] + Spermidine [extracellular space] -> ADP [cytosol] + H+ [cytosol] + Phosphate [cytosol] + Spermidine [cytosol] | several | 3.6.3.31 | GPOL_RS07745 and GPOL_RS07750 and GPOL_RS07755 | -
Sulfur diffusion | Sulfur [extracellular space] <-> Sulfur [cytosol] | several | - | none (spontaneous) | -
Sulfoacetate transport via ABC system | ATP [cytosol] + H2O [cytosol] + Sulfoacetate [extracellular space] -> ADP [cytosol] + H+ [cytosol] + Phosphate [cytosol] + Sulfoacetate [cytosol] | several | - | - | -
Sulfate transport via ABC system | ATP [cytosol] + H2O [cytosol] + Sulfate [extracellular space] -> ADP [cytosol] + H+ [cytosol] + Phosphate [cytosol] + Sulfate [cytosol] | several | 3.6.3.25 | cysT and cysW and GPOL_RS14800 and WP_043457180.1 | -
Taurine transport via ABC system | ATP [cytosol] + H2O [cytosol] + Taurine [extracellular space] -> ADP [cytosol] + H+ [cytosol] + Phosphate [cytosol] + Taurine [cytosol] | several | 3.6.3.36 | GPOL_RS06020 and GPOL_RS06025 and GPOL_RS06030 | -
L threonine reversible transport via proton symport | H+ [extracellular space] + L-Threonine [extracellular space] <-> H+ [cytosol] + L-Threonine [cytosol] | several | - | GPOL_RS04915 | -
Trehalose  transport via ABC system | ATP [cytosol] + H2O [cytosol] + Trehalose [extracellular space] -> ADP [cytosol] + H+ [cytosol] + Phosphate [cytosol] + Trehalose [cytosol] | several | - | GPOL_RS08775 and GPOL_RS08780 and GPOL_RS08785 | -
Thiosulfate transport via ABC system | ATP [cytosol] + H2O [cytosol] + Thiosulfate [extracellular space] -> ADP [cytosol] + H+ [cytosol] + Phosphate [cytosol] + Thiosulfate [cytosol] | several | 3.6.3.25 | cysT and cysW and GPOL_RS14800 and WP_043457180.1 | -
Uracil transport in via proton symport | H+ [extracellular space] + Uracil [extracellular space] -> H+ [cytosol] + Uracil [cytosol] | several | - | GPOL_RS04425 or GPOL_RS21975 | -
Urate permease | H+ [extracellular space] + Urate [extracellular space] <-> H+ [cytosol] + Urate [cytosol] | several | - | WP_014360881.1 | -
Xanthine transport in via proton symport | H+ [extracellular space] + Xanthine [extracellular space] -> H+ [cytosol] + Xanthine [cytosol] | several | - | WP_014360881.1 | -
Xylotriose ABC transport | ATP [cytosol] + H2O [cytosol] + Xylotriose [extracellular space] -> ADP [cytosol] + H+ [cytosol] + Phosphate [cytosol] + Xylotriose [cytosol] | several | - | - | -
D-xylose transport via ABC system | ATP [cytosol] + H2O [cytosol] + D-Xylose [extracellular space] -> ADP [cytosol] + H+ [cytosol] + Phosphate [cytosol] + D-Xylose [cytosol] | several | - | GPOL_RS08775 and GPOL_RS08780 and GPOL_RS08785 | -
Xylobiose ABC transport | ATP [cytosol] + H2O [cytosol] + Xylobiose [extracellular space] -> ADP [cytosol] + H+ [cytosol] + Phosphate [cytosol] + Xylobiose [cytosol] | several | - | - | -
D-xylose transport in via proton symport | H+ [extracellular space] + D-Xylose [extracellular space] -> H+ [cytosol] + D-Xylose [cytosol] | several | - | GPOL_RS02495 or GPOL_RS04185 | -
Citrate transport in via Co complex | Citrate [extracellular space] + Co2+ [extracellular space] + H+ [extracellular space] -> Citrate [cytosol] + Co2+ [cytosol] + H+ [cytosol] | several | - | GPOL_RS22440 | -
Cobalt (Co+2) transport via diffusion (extracellular to cytoplasm) | Co2+ [cytosol] <-> Co2+ [extracellular space] | several | - | WP_014359609.1 | -
Citrate transport in via Zn complex | Citrate [extracellular space] + H+ [extracellular space] + Zinc [extracellular space] -> Citrate [cytosol] + H+ [cytosol] + Zinc [cytosol] | several | - | GPOL_RS22440 | -
Zinc transport out via antiport | Zinc [cytosol] + H+ [extracellular space] + Potassium [extracellular space] -> H+ [cytosol] + Potassium [cytosol] + Zinc [extracellular space] | several | - | WP_014361583.1 | -
Copper transport via ABC system | ATP [cytosol] + H2O [cytosol] + Cu2+ [extracellular space] -> ADP [cytosol] + Cu2+ [cytosol] + H+ [cytosol] + Phosphate [cytosol] | several | 3.6.3.4 | GPOL_RS18220 | -
Copper export via ATPase | ATP [cytosol] + Cu2+ [cytosol] + H2O [cytosol] -> ADP [cytosol] + H+ [cytosol] + Phosphate [cytosol] + Cu2+ [extracellular space] | several | 3.6.3.4 | GPOL_RS02490 or WP_014359191.1 or GPOL_RS18220 or WP_014361012.1 | -

Genes: GPOL_RS21915, GPOL_RS02495, GPOL_RS24995, GPOL_RS22850, GPOL_RS17280, WP_014362226.1, WP_014361583.1, GPOL_RS06970, GPOL_RS06975, GPOL_RS22440, WP_014359609.1, GPOL_RS18220, GPOL_RS02490, WP_014359191.1, WP_014361012.1, eat, obgE, GPOL_RS00165, GPOL_RS00160, WP_014359344.1, efeU, efeB, GPOL_RS10585, GPOL_RS15755, dctA, GPOL_RS09645, GPOL_RS18125, GPOL_RS01220, GPOL_RS06955, GPOL_RS08775, GPOL_RS08780, GPOL_RS08785, GPOL_RS10520, GPOL_RS03205, WP_020171495.1, WP_014360241.1, GPOL_RS13235, WP_014358238.1, GPOL_RS00625, GPOL_RS00630, GPOL_RS06630, GPOL_RS17720, GPOL_RS17725, GPOL_RS17730, WP_006370403.1, GPOL_RS01175, GPOL_RS17345, GPOL_RS22140, kdpB, kdpA, GPOL_RS05450, WP_014361151.1, GPOL_RS19185, GPOL_RS24535, GPOL_RS08760, GPOL_RS23985, GPOL_RS08465, WP_014359194.1, GPOL_RS13430, nicT, GPOL_RS09285, pstB, GPOL_RS07745, GPOL_RS07750, GPOL_RS07755, GPOL_RS16675, GPOL_RS01380, GPOL_RS08550, cysT, cysW, GPOL_RS14800, WP_043457180.1, GPOL_RS06020, GPOL_RS06025, GPOL_RS06030, GPOL_RS04915, GPOL_RS04425, GPOL_RS21975, WP_014360881.1, GPOL_RS04185

Subsystem: Transport